CTP biosynthesis via de novo pathway in Stenotrophomonas acidaminiphila

Class: Pyrimidine metabolism. Proteins placed by automatic annotation (unreviewed entries).

Sub-pathway: UDP from UMP (UMPK route)
Step 1 of 1: UMP kinase (EC 2.7.4.22). Genes: pyrH (AOT14_24830, A0A0R0DUQ3)
  UMP + ATP = UDP + ADP [RHEA:24400]

Sub-pathway: CTP from UDP
Step 2 of 2: CTP synthase (glutamine hydrolyzing) (EC 6.3.4.2). Genes: pyrG (AOT14_14560, A0A0R0DQP9)
  UTP + L-glutamine + ATP + H2O = CTP + L-glutamate + ADP + phosphate + 2 H(+) [RHEA:26426]
  L-glutamine + H2O = L-glutamate + NH4(+) [RHEA:15889]
  UTP + NH4(+) + ATP = CTP + ADP + phosphate + 2 H(+) [RHEA:16597]
